# RNA processing > RNA 3'-end processing > mRNA polyadenylation > Cleavage Factor II (CF-IIm) complex > component Clp1

Organism: Eragrostis curvula
Source: MapMan bin assignment (PLAZA 5.0)

Genes assigned to this bin (1):
- EJB05_24862

Identifier: 16.3.1.5.1
Parent bin: RNA processing > RNA 3'-end processing > mRNA polyadenylation > Cleavage Factor II (CF-IIm) complex
